ADP-L-glycero-beta-D-manno-heptose biosynthesis in Achromobacter animicus

Class: Nucleotide-sugar biosynthesis. Proteins placed by automatic annotation (unreviewed entries).

Sub-pathway: ADP-L-glycero-beta-D-manno-heptose from D-glycero-beta-D-manno-heptose 7-phosphate
Step 4 of 4: ADP-glyceromanno-heptose 6-epimerase (EC 5.1.3.20). Genes: hldD (LMG26690_01834, A0A6S6ZLA2)
  ADP-D-glycero-beta-D-manno-heptose = ADP-L-glycero-beta-D-manno-heptose [RHEA:17577]
